A KEGG organism pathway
Organism: Pseudoalteromonas espejiana (Prokaryotes > Bacteria > other Gammaproteobacteria > Pseudoalteromonas)
The steps and any description are KEGG's general ones. This genome's genes are matched to them by orthology.

## Reaction sequence 1
(1) Pyruvate + Thiamin diphosphate => 2-(alpha-Hydroxyethyl)thiamine diphosphate. Pyruvate + Thiamin diphosphate <=> 2-(alpha-Hydroxyethyl)thiamine diphosphate + CO2 (R00014, EC 1.2.4.1). Catalysed by pyruvate dehydrogenase E1 component: aceE (PESP_a3402).
(2) 2-(alpha-Hydroxyethyl)thiamine diphosphate + Enzyme N6-(lipoyl)lysine <=> [Dihydrolipoyllysine-residue acetyltransferase] S-acetyldihydrolipoyllysine + Thiamin diphosphate (R03270, EC 1.2.4.1). Catalysed by pyruvate dehydrogenase E1 component: aceE.
(3) [Dihydrolipoyllysine-residue acetyltransferase] S-acetyldihydrolipoyllysine <=> Acetyl-CoA + Enzyme N6-(dihydrolipoyl)lysine. Acetyl-CoA + Enzyme N6-(dihydrolipoyl)lysine <=> CoA + [Dihydrolipoyllysine-residue acetyltransferase] S-acetyldihydrolipoyllysine (R02569, EC 2.3.1.12). Catalysed by pyruvate dehydrogenase E2 component (dihydrolipoyllysine-residue acetyltransferase): pdhC (PESP_a3400).
* Alternative to steps 1-3: Pyruvate => Acetyl-CoA. Pyruvate + CoA + NAD+ <=> Acetyl-CoA + CO2 + NADH + H+ (R00209, EC 1.2.1.104). Catalysed by pyruvate dehydrogenase E1 component: aceE; dihydrolipoyl dehydrogenase: pdhD (PESP_a2918), pdhD (PESP_a3397); pyruvate dehydrogenase E2 component (dihydrolipoyllysine-residue acetyltransferase): pdhC.
(4) Enzyme N6-(dihydrolipoyl)lysine <=> Enzyme N6-(lipoyl)lysine. Enzyme N6-(dihydrolipoyl)lysine + NAD+ <=> Enzyme N6-(lipoyl)lysine + NADH + H+ (R07618, EC 1.8.1.4). Catalysed by dihydrolipoyl dehydrogenase: pdhD.

## Reaction sequence 2
(1) Acetyl-CoA <=> Acetyl phosphate. Acetyl-CoA + Orthophosphate <=> CoA + Acetyl phosphate (R00230, EC 2.3.1.8). Catalysed by phosphate acetyltransferase: pta (PESP_a1656).
(2) Acetyl phosphate <=> Acetate. ATP + Acetate <=> ADP + Acetyl phosphate (R00315, EC 2.7.2.1). Catalysed by acetate kinase: ackA (PESP_a1658).

## Reaction sequence 3
(1) Phosphoenolpyruvate + CO2 => Oxaloacetate. Orthophosphate + Oxaloacetate <=> H2O + Phosphoenolpyruvate + CO2 (R00345, EC 4.1.1.31). Catalysed by phosphoenolpyruvate carboxylase: ppc (PESP_b0564).
(2) Oxaloacetate <=> (S)-Malate. (S)-Malate + NAD+ <=> Oxaloacetate + NADH + H+ (R00342, EC 1.1.1.37). Catalysed by malate dehydrogenase: mdh (PESP_a3389).

## Further reactions
* (S)-Malate <=> Pyruvate + CO2. (S)-Malate + NADP+ <=> Pyruvate + CO2 + NADPH + H+ (R00216, EC 1.1.1.40). Catalysed by malate dehydrogenase (oxaloacetate-decarboxylating)(NADP+): maeB (PESP_a0364).
* Pyruvate <=> Phosphoenolpyruvate. ATP + Pyruvate + H2O <=> AMP + Phosphoenolpyruvate + Orthophosphate (R00199, EC 2.7.9.2). Catalysed by pyruvate, water dikinase: pps (PESP_b0858).
* Phosphoenolpyruvate => Pyruvate. ATP + Pyruvate <=> ADP + Phosphoenolpyruvate (R00200, EC 2.7.1.40). Catalysed by pyruvate kinase: pyk (PESP_a1809).
* Acetate <=> Acetyl adenylate. ATP + Acetate <=> Diphosphate + Acetyl adenylate (R00316, EC 6.2.1.1). Catalysed by acetyl-CoA synthetase: acs (PESP_a2995).
* Acetyl adenylate <=> Acetyl-CoA. Acetyl adenylate + CoA <=> AMP + Acetyl-CoA (R00236, EC 6.2.1.1). Catalysed by acetyl-CoA synthetase: acs.
* Acetyl-CoA => Acetoacetyl-CoA. 2 Acetyl-CoA <=> CoA + Acetoacetyl-CoA (R00238, EC 2.3.1.9). Catalysed by acetyl-CoA C-acetyltransferase: atoB (PESP_a1873), atoB (PESP_a1888).
* Acetyl-CoA => (S)-Malate. (S)-Malate + CoA <=> Acetyl-CoA + H2O + Glyoxylate (R00472, EC 2.3.3.9). Catalysed by malate synthase: aceB (PESP_b0175).
* (S)-Malate <=> Pyruvate. (S)-Malate + NAD+ <=> Pyruvate + CO2 + NADH + H+ (R00214, EC 1.1.1.38). Catalysed by malate dehydrogenase (oxaloacetate-decarboxylating): maeA (PESP_a1961).
* Acetyl-CoA => Malonyl-CoA. ATP + Acetyl-CoA + HCO3- <=> ADP + Orthophosphate + Malonyl-CoA (R00742, EC 6.4.1.2). Catalysed by acetyl-CoA carboxylase, biotin carboxylase subunit: accC (PESP_a3552); acetyl-CoA carboxylase carboxyl transferase subunit alpha: accA (PESP_a2628); acetyl-CoA carboxylase carboxyl transferase subunit beta: accD (PESP_a2700); acetyl-CoA carboxylase biotin carboxyl carrier protein: accB (PESP_a3553).
* Acetyl-CoA => alpha-Isopropylmalate. alpha-Isopropylmalate + CoA <=> Acetyl-CoA + 3-Methyl-2-oxobutanoic acid + H2O (R01213, EC 2.3.3.13). Catalysed by 2-isopropylmalate synthase: leuA (PESP_a3710).
* (R)-Lactate <=> Pyruvate. (R)-Lactate + NAD+ <=> Pyruvate + NADH + H+ (R00704, EC 1.1.1.28). Catalysed by D-lactate dehydrogenase: ldhA (PESP_a2334).
* Oxaloacetate <=> Phosphoenolpyruvate. ATP + Oxaloacetate <=> ADP + Phosphoenolpyruvate + CO2 (R00341, EC 4.1.1.49). Catalysed by phosphoenolpyruvate carboxykinase (ATP): pckA (PESP_a0901).
* Phosphoenolpyruvate => Pyruvate. Nucleoside triphosphate + Pyruvate <=> NDP + Phosphoenolpyruvate (R02320, EC 2.7.1.40). Catalysed by pyruvate kinase: pyk.
* Oxaloacetate => Pyruvate. Oxaloacetate + 2 Sodium cation <=> Pyruvate + CO2 + 2 Sodium cation (R12212, EC 7.2.4.2). Catalysed by oxaloacetate decarboxylase (Na+ extruding) subunit alpha: oadA (PESP_a0735); oxaloacetate decarboxylase (Na+ extruding) subunit gamma: oadG (PESP_a0733); carboxybiotin decarboxylase: oadB (PESP_a0737).
* (S)-Malate <=> Fumarate. (S)-Malate <=> Fumarate + H2O (R01082, EC 4.2.1.2). Catalysed by fumarate hydratase, class I: fumA (PESP_a2451); fumarate hydratase, class II: fumC (PESP_a0053).
* Ethanol <=> Acetaldehyde. Ethanol + NADP+ <=> Acetaldehyde + NADPH + H+ (R00746, EC 1.1.1.2). Catalysed by alcohol dehydrogenase (NADP+): yahK (PESP_a1096).
* Acetaldehyde <=> Acetate. Acetaldehyde + NADP+ + H2O <=> Acetate + NADPH + H+ (R00711, EC 1.2.1.-). Catalysed by aldehyde dehydrogenase: aldB (PESP_b0416).
* Ethanol <=> Acetaldehyde. Ethanol + NAD+ <=> Acetaldehyde + NADH + H+ (R00754, EC 1.1.1.1). Catalysed by S-(hydroxymethyl)glutathione dehydrogenase / alcohol dehydrogenase: frmA (PESP_a1787).
* (R)-S-Lactoylglutathione => (R)-Lactate. (R)-S-Lactoylglutathione + H2O <=> Glutathione + (R)-Lactate (R01736, EC 3.1.2.6). Catalysed by hydroxyacylglutathione hydrolase: gloB (PESP_a1409), gloB (PESP_a1803).
* (R)-Lactaldehyde <=> Methylglyoxal. (R)-Lactaldehyde + NAD+ <=> Methylglyoxal + NADH + H+ (R02527, EC 1.1.1.79). Catalysed by glyoxylate/hydroxypyruvate reductase: ghrA (PESP_a2751).
* (R)-S-Lactoylglutathione <=> Methylglyoxal. (R)-S-Lactoylglutathione <=> Glutathione + Methylglyoxal (R02530, EC 4.4.1.5). Catalysed by lactoylglutathione lyase: gloA (PESP_a2008), gloA (PESP_a2553).

## Compounds on the reference map, across all species
Pyruvate; Acetyl-CoA; Acetate; Oxaloacetate; Succinate; Formate; Thiamin diphosphate; Phosphoenolpyruvate; Malonyl-CoA; Acetaldehyde; Fumarate; (S)-Malate; (S)-Lactate; Acetyl phosphate; (R)-Lactate; Acetoacetyl-CoA; (S)-Lactaldehyde; Ethanol; Methylglyoxal; (R)-Lactaldehyde; (R)-2-Hydroxybutane-1,2,4-tricarboxylate; (R)-2-Ethylmalate; alpha-Isopropylmalate; Acetylenedicarboxylate; (R)-S-Lactoylglutathione; 2-Hydroxyethylenedicarboxylate; 2-(alpha-Hydroxyethyl)thiamine diphosphate; Acetyl adenylate; 2-Propylmalate; Enzyme N6-(lipoyl)lysine; Enzyme N6-(dihydrolipoyl)lysine; [Dihydrolipoyllysine-residue acetyltransferase] S-acetyldihydrolipoyllysine

This pathway is Pyruvate metabolism - Pseudoalteromonas espejiana.
KEGG pathway pea00620
Class: Metabolism > Carbohydrate metabolism

## Modules complete in this genome
* Phosphate acetyltransferase-acetate kinase pathway, acetyl-CoA => acetate (M00579)
* CAM (Crassulacean acid metabolism), dark (M00168)
* Pyruvate oxidation, pyruvate => acetyl-CoA (M00307)

## Related pathways
* Glycolysis / Gluconeogenesis; Citrate cycle (TCA cycle); Fatty acid biosynthesis; Alanine, aspartate and glutamate metabolism; Glycine, serine and threonine metabolism; Valine, leucine and isoleucine biosynthesis; Lysine biosynthesis; Glyoxylate and dicarboxylate metabolism; Propanoate metabolism; Butanoate metabolism; Nicotinate and nicotinamide metabolism
